Histidine biosynthesis in Fibrobacter succinogenes sub succinogenes S85

Genome GCF_000024665.1 (Other_Bacteria); 9 of 11 orthologous groups present.

- PrsA, Phosphoribosylpyrophosphate synthetase (COG0462; EC 2.7.6.1): FISUC_RS06270 (WP_014545977.1, 388 aa)
  D-ribose 5-phosphate + ATP = 5-phospho-alpha-D-ribose 1-diphosphate + AMP + H(+)
- HisG, ATP phosphoribosyltransferase (COG0040; EC 2.4.2.17): FISUC_RS05710 (WP_014545871.1, 279 aa)
  1-(5-phospho-beta-D-ribosyl)-ATP + diphosphate = 5-phospho-alpha-D-ribose 1-diphosphate + ATP
- HisI2, Phosphoribosyl-ATP pyrophosphohydrolase (COG0140; EC 3.6.1.31): FISUC_RS05705 (WP_014545870.1, 86 aa)
  1-(5-phospho-beta-D-ribosyl)-ATP + H2O = 1-(5-phospho-beta-D-ribosyl)-5'-AMP + diphosphate + H(+)
- HisI1, Phosphoribosyl-AMP cyclohydrolase (COG0139; EC 3.5.4.19): FISUC_RS15315 (WP_014545150.1, 116 aa)
  1-(5-phospho-beta-D-ribosyl)-5'-AMP + H2O = 1-(5-phospho-beta-D-ribosyl)-5-[(5-phospho-beta-D-ribosylamino)methylideneamino]imidazole-4-carboxamide
- HisA, Phosphoribosylformimino-5-aminoimidazole carboxamide ribonucleotide (ProFAR) isomerase (COG0106; EC 5.3.1.16): FISUC_RS11265 (WP_014546881.1, 260 aa)
  1-(5-phospho-beta-D-ribosyl)-5-[(5-phospho-beta-D-ribosylamino)methylideneamino]imidazole-4-carboxamide = 5-[(5-phospho-1-deoxy-D-ribulos-1-ylimino)methylamino]-1-(5-phospho-beta-D-ribosyl)imidazole-4-carboxamide
- HisF, Imidazole glycerol-phosphate, synthase subunit (COG0107; EC 4.3.2.10): FISUC_RS11440 (WP_014546916.1, 263 aa)
  5-[(5-phospho-1-deoxy-D-ribulos-1-ylimino)methylamino]-1-(5-phospho-beta-D-ribosyl)imidazole-4-carboxamide + L-glutamine = D-erythro-1-(imidazol-4-yl)glycerol 3-phosphate + 5-amino-1-(5-phospho-beta-D-ribosyl)imidazole-4-carboxamide + L-glutamate + H(+)
- HisH, Imidazole glycerol-phosphate synthase, glutamine amidotransferase subunit (COG0118; EC 4.3.2.10): FISUC_RS03155 (WP_014545410.1, 204 aa)
  5-[(5-phospho-1-deoxy-D-ribulos-1-ylimino)methylamino]-1-(5-phospho-beta-D-ribosyl)imidazole-4-carboxamide + L-glutamine = D-erythro-1-(imidazol-4-yl)glycerol 3-phosphate + 5-amino-1-(5-phospho-beta-D-ribosyl)imidazole-4-carboxamide + L-glutamate + H(+)
- HisB2, Imidazole glycerol-phosphate dehydratase (COG0131; EC 4.2.1.19): FISUC_RS12715 (WP_014547135.1, 194 aa)
  D-erythro-1-(imidazol-4-yl)glycerol 3-phosphate = 3-(imidazol-4-yl)-2-oxopropyl phosphate + H2O
- HisD, Histidinol dehydrogenase (COG0141; EC 1.1.1.23): FISUC_RS13855 (WP_014544877.1, 429 aa)
  L-histidinol + 2 NAD(+) + H2O = L-histidine + 2 NADH + 3 H(+)
Not found in this genome: HisB1/GmhB (COG0241), HIS2 (COG1387)
